Organism: Zea mays
Source: MapMan bin assignment (PLAZA 5.0)

Component GCN5/ADA4 (1):
- LOC542030 (histone acetyl transferase GNAT/MYST 101)

Component ADA2 (2):
- LOC542031 (uncharacterized LOC542031)
- LOC542677 (uncharacterized LOC542677)

Component ADA3 (3):
- Zm00001eb356080
- LOC103629278 (uncharacterized LOC103629278)
- LOC103650763 (uncharacterized LOC103650763)

Component SGF29 (1):
- LOC100273149 (uncharacterized LOC100273149)

MapMan bin: RNA biosynthesis > RNA polymerase II-dependent transcription > transcription co-activation > SAGA complex > HAT histone acetyltransferase module
Identifier: 15.3.4.3.1
Parent bin: RNA biosynthesis > RNA polymerase II-dependent transcription > transcription co-activation > SAGA complex
Child terms with annotated genes: RNA biosynthesis > RNA polymerase II-dependent transcription > transcription co-activation > SAGA complex > HAT histone acetyltransferase module > component GCN5/ADA4 (1); RNA biosynthesis > RNA polymerase II-dependent transcription > transcription co-activation > SAGA complex > HAT histone acetyltransferase module > component ADA2 (2); RNA biosynthesis > RNA polymerase II-dependent transcription > transcription co-activation > SAGA complex > HAT histone acetyltransferase module > component ADA3 (3); RNA biosynthesis > RNA polymerase II-dependent transcription > transcription co-activation > SAGA complex > HAT histone acetyltransferase module > component SGF29 (1)
